One subsystem of 9544 (GEMsforTrophicLevels), a genome-scale metabolic model of Macaca mulatta: 17 reactions and 19 genes.

reaction | equation | compartment | EC | gene rule | PMID
HMR_4078 | H2O + O2 + spermine => 3-amino-propanal + H2O2 + spermidine | cytosol | 1.5.3.17 | SMOX | -
Aldehyde Dehydrogenase (NAD+) | 3-amino-propanal + H2O + NADP+ => beta-alanine + 2 H+ + NADPH | cytosol | 1.2.1.3 | ALDH1B1 or ALDH3A2 or ALDH9A1 or ALDH7A1 | -
HMR_4425 | ATP + beta-alanine + histidine => AMP + carnosine + H+ + PPi | cytosol | 6.3.2.11 | CARNS1 | 448355, 487087
HMR_4427 | carnosine + H2O => beta-alanine + histidine | cytosol | 3.4.13.3, 3.4.13.20 | ENSMMUG00000008942 or ENSMMUG00000053517 | 2334521, 4026801
HMR_7993 | 3-amino-propanal + H2O + NAD+ => beta-alanine + 2 H+ + NADH | cytosol | 1.2.1.3 | ALDH1B1 or ALDH3A2 or ALDH9A1 or ALDH7A1 | -
HMR_7991 | H2O + O2 + spermidine => 1,3-diaminopropane + 4-aminobutanal + H2O2 | cytosol | - | - | -
HMR_7992 | 1,3-diaminopropane + H2O + O2 => 3-amino-propanal + H+ + H2O2 + NH3 | cytosol | 1.4.3.6, 1.4.3.21, 1.4.3.22 | AOC2 or AOC1 | -
1, 3-Diaminopropane:Oxygen Oxidoreductase (Deaminating) | 1,3-diaminopropane + H2O + O2 => 3-amino-propanal + H2O2 + NH4+ | cytosol | 1.4.3.6 | AOC2 or AOC1 | 15035803, 8920635, 9653080
HMR_4689 | 4-aminobutanal + H2O + NAD+ => 4-aminobutyrate + 2 H+ + NADH | cytosol | - | ALDH9A1 | -
HMR_4174 | aspartate + H+ => beta-alanine + CO2 | cytosol | 4.1.1.11, 4.1.1.15 | GAD2 or GAD1 | 10411630, 12887686, 1516767, 2878977, 6387051, 6707648
HMR_4330 | 3-oxopropanoate + glutamate <=> AKG + beta-alanine | mitochondria | 2.6.1.55, 2.6.1.19 | ABAT | 10447691, 23842, 3113494, 3132542, 4154214, 4719123, 7851425
HMR_4347 | 3-ureidopropionate + H+ + H2O => beta-alanine + CO2 + NH3 | cytosol | 3.5.1.6 | UPB1 | 10542323, 15638804, 3678231
HMR_4688 | 4-aminobutanal + H2O + NAD+ => 4-aminobutyrate + 2 H+ + NADH | mitochondria | 1.2.1.3, 1.2.1.19 | ALDH1B1 or ALDH3A2 or ALDH9A1 or ALDH7A1 | 2925663, 8155713, 8269919, 8786138, 9417993
HMR_4735 | acrylyl-CoA + H2O <=> 3-hydroxypropionyl-CoA | mitochondria | 4.2.1.17 | HADHA and ECHS1 and EHHADH | 10671535
3-Hydroxyisobutyryl-Coenzyme A Hydrolase | H2O + 3-hydroxypropionyl-CoA => CoA + H+ + hydracrylate | cytosol | 3.1.2.4 | HIBCH | 8824301
Beta-Aminopropion Aldehyde:NAD+ Oxidoreductase, Mitochondrial | H2O + NAD+ + 3-amino-propanal => beta-alanine + 2 H+ + NADH | mitochondria | 1.5.1.12 | ALDH4A1 or ALDH1B1 | -
Propenoyl Coenzyme A Hydrolase, Peroxisomal | H2O + acrylyl-CoA => 3-hydroxypropionyl-CoA | peroxisome | 4.2.1.17 | EHHADH | 8188243

Subsystem: Beta-alanine metabolism